EMBL GEMs Hathewaya proteolytica DSM 3090: Transport, Outer Membrane Porin
Organism: Hathewaya proteolytica DSM 3090
48 reactions and 1 gene.
The model file names no subsystems; reactions are grouped by the subsystem or pathway that their identifiers have in BiGG, VMH, KEGG or MetaCyc, so a group may be only a fragment of its pathway.

reaction | equation | compartment | EC | gene rule | PMID
LalaDgluMdap (tripeptide) transport via diffusion (extracellular to periplasm) | L-alanine-D-glutamate-meso-2,6-diaminoheptanedioate [extracellular space] <-> L-alanine-D-glutamate-meso-2,6-diaminoheptanedioate [periplasm] | several | - | - | -
Acetate transport via diffusion (extracellular to periplasm) | Acetate [extracellular space] <-> Acetate [periplasm] | several | - | WP_072902347.1 | -
Adenine transport via diffusion (extracellular to periplasm) | Adenine [extracellular space] <-> Adenine [periplasm] | several | - | - | -
Agmatine transport via diffusion (extracellular to periplasm) | Agmatine [extracellular space] <-> Agmatine [periplasm] | several | - | - | -
GlcNAc-anhMurNAc transport via diffusion (extracellular to periplasm) | N-Acetyl-D-glucosamine(anhydrous)N-Acetylmuramic acid [extracellular space] <-> N-Acetyl-D-glucosamine(anhydrous)N-Acetylmuramic acid [periplasm] | several | - | - | -
Arsenite transport via diffusion (extracellular to periplasm) | Arsenite [extracellular space] <-> Arsenite [periplasm] | several | - | - | -
L-aspartate transport via diffusion (extracellular to periplasm) | L-Aspartate [extracellular space] <-> L-Aspartate [periplasm] | several | - | - | -
Butyrate transport via diffusion (extracellular to periplasm) | Butyrate (n-C4:0) [extracellular space] <-> Butyrate (n-C4:0) [periplasm] | several | - | WP_072902347.1 | -
Calcium (Ca+2) transport via diffusion (extracellular to periplasm) | Calcium [extracellular space] <-> Calcium [periplasm] | several | 3.6.3.8 | WP_072902347.1 | -
Cadmium (Cd+2) transport via diffusion (extracellular to periplasm) | Cadmium [extracellular space] <-> Cadmium [periplasm] | several | - | WP_072902347.1 | -
Chloride (Cl-1) transport via diffusion (extracellular to periplasm) | Chloride [extracellular space] <-> Chloride [periplasm] | several | - | WP_072902347.1 | -
CO2 transport via diffusion (extracellular to periplasm) | CO2 [extracellular space] <-> CO2 [periplasm] | several | - | WP_072902347.1 | -
Cobalt (Co+2) transport via diffusion (extracellular to periplasm) | Co2+ [extracellular space] <-> Co2+ [periplasm] | several | - | WP_072902347.1 | -
Copper (Cu+2) transport via diffusion (extracellular to periplasm) | Cu2+ [extracellular space] <-> Cu2+ [periplasm] | several | - | WP_072902347.1 | -
L-cysteine transport via diffusion (extracellular to periplasm) | L-Cysteine [extracellular space] <-> L-Cysteine [periplasm] | several | - | - | -
D-Alanine transport via diffusion (extracellular to periplasm) | D-Alanine [extracellular space] <-> D-Alanine [periplasm] | several | - | - | -
Ethanol transport via diffusion (extracellular to periplasm) | Ethanol [extracellular space] <-> Ethanol [periplasm] | several | - | WP_072902347.1 | -
Iron (II) transport via diffusion (extracellular to periplasm) | Fe2+ [extracellular space] <-> Fe2+ [periplasm] | several | - | WP_072902347.1 | -
Iron (III) transport via diffusion (extracellular to periplasm) | Fe3+ [extracellular space] <-> Fe3+ [periplasm] | several | - | WP_072902347.1 | -
Formate transport via diffusion (extracellular to periplasm) | Formate [extracellular space] <-> Formate [periplasm] | several | - | WP_072902347.1 | -
Fructoselysine transporter via diffusion (extracellular) | Fructoselysine [extracellular space] <-> Fructoselysine [periplasm] | several | - | - | -
D-glucuronat transport via diffusion (extracellular to periplasm) | D-Glucuronate [extracellular space] <-> D-Glucuronate [periplasm] | several | - | WP_072902347.1 | -
Glycerol transport via diffusion (extracellular to periplasm) | Glycerol [extracellular space] <-> Glycerol [periplasm] | several | - | WP_072902347.1 | -
H2O transport via diffusion (extracellular to periplasm) | H2O [extracellular space] <-> H2O [periplasm] | several | - | WP_072902347.1 (can also be spontaneous) | -
Hydrogen transport via diffusion (extracellular to periplasm) | H2 [extracellular space] <-> H2 [periplasm] | several | - | WP_072902347.1 | -
Proton transport via diffusion (extracellular to periplasm) | H+ [extracellular space] <-> H+ [periplasm] | several | - | WP_072902347.1 | -
Hypoxanthine transport via diffusion (extracellular to periplasm) | Hypoxanthine [extracellular space] <-> Hypoxanthine [periplasm] | several | - | WP_072902347.1 | -
L-isoleucine transport via diffusion (extracellular to periplasm) | L-Isoleucine [extracellular space] <-> L-Isoleucine [periplasm] | several | - | WP_072902347.1 | -
Potassium transport via diffusion (extracellular to periplasm) | Potassium [extracellular space] <-> Potassium [periplasm] | several | - | WP_072902347.1 | -
L-leucine transport via diffusion (extracellular to periplasm) | L-Leucine [extracellular space] <-> L-Leucine [periplasm] | several | - | WP_072902347.1 | -
Methanol transport via diffusion (extracellular to periplasm) | Methanol [extracellular space] <-> Methanol [periplasm] | several | - | WP_072902347.1 | -
Magnesium (Mg+2) transport via diffusion (extracellular to periplasm) | Magnesium [extracellular space] <-> Magnesium [periplasm] | several | - | WP_072902347.1 | -
Manganese (Mn+2) transport via diffusion (extracellular to periplasm) | Mn2+ [extracellular space] <-> Mn2+ [periplasm] | several | - | WP_072902347.1 | -
Methanesulfonate transport via diffusion (extracellular to periplasm) | Methanesulfonate [extracellular space] <-> Methanesulfonate [periplasm] | several | - | WP_072902347.1 | -
Sodium transport via diffusion (extracellular to periplasm) | Sodium [extracellular space] <-> Sodium [periplasm] | several | - | WP_072902347.1 | -
Ammonia transport via diffusion (extracellular to periplasm) | Ammonium [extracellular space] <-> Ammonium [periplasm] | several | - | WP_072902347.1 (can also be spontaneous) | -
Nitrite transport via diffusion (extracellular to periplasm) | Nitrite [extracellular space] <-> Nitrite [periplasm] | several | - | WP_072902347.1 | -
Nitrate transport via diffusion (extracellular to periplasm) | Nitrate [extracellular space] <-> Nitrate [periplasm] | several | - | WP_072902347.1 | -
Ornithine transport via diffusion (extracellular to periplasm) | Ornithine [extracellular space] <-> Ornithine [periplasm] | several | - | - | -
Phosphate transport via diffusion (extracellular to periplasm) | Phosphate [extracellular space] <-> Phosphate [periplasm] | several | - | WP_072902347.1 | -
Propionate transport via diffusion | Propionate (n-C3:0) [extracellular space] <-> Propionate (n-C3:0) [periplasm] | several | - | WP_072902347.1 | -
L-Prolinylglycine transport via diffusion (extracellular to periplasm) | L-Prolinylglycine [extracellular space] <-> L-Prolinylglycine [periplasm] | several | - | - | -
Pyruvate transport via diffusion (extracellular to periplasm) | Pyruvate [extracellular space] <-> Pyruvate [periplasm] | several | - | WP_072902347.1 | -
L-serine transport via diffusion (extracellular to periplasm) | L-Serine [extracellular space] <-> L-Serine [periplasm] | several | - | - | -
Sulfate transport via diffusion (extracellular to periplasm) | Sulfate [extracellular space] <-> Sulfate [periplasm] | several | - | WP_072902347.1 | -
L-threonine transport via diffusion (extracellular to periplasm) | L-Threonine [extracellular space] <-> L-Threonine [periplasm] | several | - | - | -
L-valine transport via diffusion (extracellular to periplasm) | L-Valine [extracellular space] <-> L-Valine [periplasm] | several | - | WP_072902347.1 | -
Zinc (Zn+2) transport via diffusion (extracellular to periplasm) | Zinc [extracellular space] <-> Zinc [periplasm] | several | - | WP_072902347.1 | -